Ethanolamine degradation in Ferrimonas aestuarii

Class: Amine and polyamine degradation. Proteins placed by automatic annotation (unreviewed entries).

Member: ethanolamine ammonia-lyase (EC 4.3.1.7). Genes: eutB (FCL42_05385, A0A4U1BQ80), eutC (FCL42_05380, A0A4U1BQW4)
  ethanolamine = acetaldehyde + NH4(+) [RHEA:15313]
